# Pde8a
Organism: Mus musculus (translated from human by orthology)
Evidence: text mining, prediction, high-throughput screens or automatic expansion of pathway diagrams; not curated as such by hand
Identifier: O88502
Protein name: High affinity cAMP-specific and IBMX-insensitive 3',5'-cyclic phosphodiesterase 8A

Text-mined or predicted regulation:
Transcription factors without a cited paper, each regulates transcription of Pde8a: Ahr, Arid2, Bcl11a, Cebpd, Creb1, Crem, Elf1, Erg, Etv1, Gabpa, Hes1, Hif1a, Hmgn3, Hnf4g, Jun, Junb, Jund, Mxi1, Myc, Ncoa2, Nr2f2, Nr3c1, Pax5, Pou2f1, Pou4f2, Rela, Rfx5, Spib, Srf, Tbx21, Tfap4, Tgif2, Thap1, Zeb2, Znf143 [ReMap, DoRothEA confidence D]; Cebpa, Ctcf, Esr1, Fos, Foxa1, Foxp1, Gata2, Gata3, Stat1, Tfap2c [PAZAR, DoRothEA confidence D]; E2f4 [JASPAR, PAZAR, DoRothEA confidence C]; Egr1, Hnf4a, Mitf, Spi1 [PAZAR, ReMap, DoRothEA confidence B]; Ets1 [ARACNe-GTEx, PAZAR, DoRothEA confidence D]; Hmbox1 [ARACNe-GTEx, JASPAR, ReMap, DoRothEA confidence B]; Usf1 [ARACNe-GTEx, ReMap, DoRothEA confidence C]